Organism: Mus musculus (translated from human by orthology)
Evidence: text mining, prediction, high-throughput screens or automatic expansion of pathway diagrams; not curated as such by hand

Text-mined or predicted regulation:
Msc (Musculin) induces transcription of [this gene product] [ExTRI; PMID 23159739]
Transcription factors without a cited paper, each regulates transcription of [this gene product]: Cebpa, Foxa1, Tfap2c [PAZAR, DoRothEA confidence D]; E2f6, Max, Nfya, Nfyb [ENCODE-proximal]

Target: Aimp2
Identifier: Q8R010
Protein name: Aminoacyl tRNA synthase complex-interacting multifunctional protein 2